MapMan bin: Protein homeostasis > autophagy > phagophore expansion > ATG8-phosphatidylethanolamine conjugation system > ATG8-conjugation E2 protein (ATG3)
Species: Brachypodium distachyon
Database: MapMan bin assignment (PLAZA 5.0)
Identifier: 19.3.3.4.3
Parent bin: Protein homeostasis > autophagy > phagophore expansion > ATG8-phosphatidylethanolamine conjugation system

Genes assigned to this bin (1):
- LOC100820929 (autophagy-related protein 3)
